N-acetylmuramate degradation in Pseudozobellia thermophila

Class: Amino-sugar metabolism. Proteins placed by automatic annotation (unreviewed entries).

Member: N-acetylmuramic acid 6-phosphate etherase (EC 4.2.1.126). Genes: murQ (SAMN04488513_104177, A0A1M6IZ62)
  N-acetyl-D-muramate 6-phosphate + H2O = N-acetyl-D-glucosamine 6-phosphate + (R)-lactate [RHEA:26410]
